EMBL GEMs Glaciecola punicea ACAM 611: Nucleotides
Organism: Glaciecola punicea ACAM 611
3 reactions and 3 genes.
The model file names no subsystems; reactions are grouped by the subsystem or pathway that their identifiers have in BiGG, VMH, KEGG or MetaCyc, so a group may be only a fragment of its pathway.

reaction | equation | compartment | EC | gene rule | PMID
CPK1: Adenylate kinase | CMP + CTP ⇌ 2 CDP | cytosol | - | WP_006004905.1 | -
CYTK2_1: Adenylate kinase | CTP + DCMP ⇌ CDP + DCDP | cytosol | - | WP_006004905.1 | -
SADT: Sulfate adenylyltransferase | ATP + H+ + Sulfate → Adenosine 5'-phosphosulfate + Diphosphate | cytosol | 2.7.7.4 | WP_006004947.1 and WP_006004954.1 | -